# Chromatin organisation > post-translational histone modification > histone acetylation > NuA4 histone acetyltransferase complex > Piccolo module > component EAF6

Organism: Fragaria vesca
Source: MapMan bin assignment (PLAZA 5.0)

Genes assigned to this bin (1):
- FvH4_2g21510

Identifier: 12.3.1.1.1.2
Parent bin: Chromatin organisation > post-translational histone modification > histone acetylation > NuA4 histone acetyltransferase complex > Piccolo module
